Nucleotides and nucleic acids in Lactobacillus vini DSM 20605
Subsystem of EMBL GEMs Lactobacillus vini DSM 20605, a genome-scale metabolic model of Lactobacillus vini DSM 20605. It holds 8 reactions and 6 genes.
The model file names no subsystems; reactions are grouped by the subsystem or pathway that their identifiers have in BiGG, VMH, KEGG or MetaCyc, so a group may be only a fragment of its pathway.

1. Deoxycytidine kinase, EC 2.7.1.145, 2.7.1.213, 2.7.1.74
   ATP + Deoxycytidine => ADP + DCMP + H+  (cytosol)
   Genes: WP_026049541.1

2. NAD kinase  GTP, EC 2.7.1.23
   GTP + NAD+ => GDP + H+ + NADP+  (cytosol)
   Genes: WP_010581239.1

3. NAD kinase  dATP, EC 2.7.1.23
   DATP + NAD+ => DADP + H+ + NADP+  (cytosol)
   Genes: WP_010581239.1

4. NAD kinase  dGTP, EC 2.7.1.23
   DGTP + NAD+ => DGDP + H+ + NADP+  (cytosol)
   Genes: WP_010581239.1

5. NAD kinase  dCTP, EC 2.7.1.23
   DCTP + NAD+ => DCDP + H+ + NADP+  (cytosol)
   Genes: WP_010581239.1

6. NAD kinase  dTTP, EC 2.7.1.23
   DTTP + NAD+ => DTDP + H+ + NADP+  (cytosol)
   Genes: WP_010581239.1

7. Phosphoribosylformylglycinamidine synthase, EC 6.3.5.3
   ATP + N2-Formyl-N1-(5-phospho-D-ribosyl)glycinamide + L-Glutamine + H2O => ADP + 2-(Formamido)-N1-(5-phospho-D-ribosyl)acetamidine + L-Glutamate + 2 H+ + Phosphate  (cytosol)
   Genes: WP_010580122.1 and WP_010580123.1 and WP_010580124.1

8. Phosphoribosylaminoimidazole synthetase, EC 6.3.3.1
   ATP + 2-(Formamido)-N1-(5-phospho-D-ribosyl)acetamidine => ADP + 5-amino-1-(5-phospho-D-ribosyl)imidazole + H+ + Phosphate  (cytosol)
   Genes: WP_010580120.1

Genes: WP_026049541.1, WP_010581239.1, WP_010580120.1, WP_010580122.1, WP_010580123.1, WP_010580124.1